# Carbohydrate metabolism > starch metabolism > degradation > hydrolysis and phosphorolysis > amylase activities

Organism: Coffea canephora
Source: MapMan bin assignment (PLAZA 5.0)

Carbohydrate metabolism > starch metabolism > degradation > hydrolysis and phosphorolysis > amylase activities > alpha amylase (4):
Cc06_g08480 Cc07_g04160 Cc10_g04170 Cc11_g13430

Carbohydrate metabolism > starch metabolism > degradation > hydrolysis and phosphorolysis > amylase activities > beta amylase (5):
Cc00_g17190 Cc02_g37960 Cc03_g02380 Cc05_g06110 Cc08_g01530

Identifier: 3.2.3.3.1
Parent bin: Carbohydrate metabolism > starch metabolism > degradation > hydrolysis and phosphorolysis
Child terms with annotated genes: Carbohydrate metabolism > starch metabolism > degradation > hydrolysis and phosphorolysis > amylase activities > alpha amylase (4); Carbohydrate metabolism > starch metabolism > degradation > hydrolysis and phosphorolysis > amylase activities > beta amylase (5)
